L-phenylalanine biosynthesis in Actinomadura mexicana

Class: Amino-acid biosynthesis. Proteins placed by automatic annotation (unreviewed entries).

Sub-pathway: phenylpyruvate from prephenate
Step 1 of 1: prephenate dehydratase (EC 4.2.1.51). Genes: SAMN06265355_102760 (A0A238W689)
  prephenate + H(+) = 3-phenylpyruvate + CO2 + H2O [RHEA:21648]
